Organism: Vanessa tameamea. Proteins placed by automatic annotation (unreviewed entries).

Other members. Genes: LOC113400059 (A0A8B8IDS6), LOC113400060 (A0A8B8IDU2), LOC113400061 (A0A8B8IDU5)

Pathway: (S)-allantoin degradation (nitrogen metabolism) in Vanessa tameamea.
